Protein homeostasis > ubiquitin-proteasome system > N-degron pathways > Pro/N-degron pathway
Lotus japonicus, MapMan bin assignment (MapMan store resource 543)

Identifier: 19.2.1.3
Parent bin: Protein homeostasis > ubiquitin-proteasome system > N-degron pathways
Child terms with annotated genes: Protein homeostasis > ubiquitin-proteasome system > N-degron pathways > Pro/N-degron pathway > GID ubiquitination complex (16)

Protein homeostasis > ubiquitin-proteasome system > N-degron pathways > Pro/N-degron pathway > GID ubiquitination complex (16):
- lotjagi1g1v0011000
- lotjagi1g1v0046500
- lotjagi1g1v0478300
- lotjagi3g1v0179400
- lotjagi3g1v0230300
- lotjagi3g1v0325900
- lotjagi3g1v0384600
- lotjagi3g1v0556900
- lotjagi4g1v0052000
- lotjagi4g1v0171600_lc
- lotjagi4g1v0238800
- lotjagi4g1v0428400
- lotjagi5g1v0151700
- lotjagi5g1v0360500
- lotjagi6g1v0336300
- lotjagi6g1v0346500
